(R,R)-butane-2,3-diol biosynthesis in Ruegeria meonggei

Class: Polyol metabolism. Proteins placed by automatic annotation (unreviewed entries).

Sub-pathway: (R,R)-butane-2,3-diol from pyruvate
Step 2 of 3: acetolactate decarboxylase (EC 4.1.1.5). Genes: alsD (RUM8411_02643, A0A1X6ZN97)
  (2S)-2-acetolactate + H(+) = (R)-acetoin + CO2 [RHEA:21580]
